1,6-anhydro-N-acetylmuramate degradation in Amphritea opalescens

Class: Amino-sugar metabolism. Proteins placed by automatic annotation (unreviewed entries).

Member: anhydro-N-acetylmuramic acid kinase (EC 2.7.1.170). Genes: anmK (EH243_16070, A0A430KMC0)
  1,6-anhydro-N-acetyl-beta-muramate + ATP + H2O = N-acetyl-D-muramate 6-phosphate + ADP + H(+) [RHEA:24952]
